Organism: Avibacterium avium. Proteins placed by automatic annotation (unreviewed entries).

Sub-pathway: L-homoserine from L-aspartate
Step 1 of 3: aspartate kinase (EC 2.7.2.4). Genes: lysC (NCTC11297_01050, A0A379AQP7)
  L-aspartate + ATP = 4-phospho-L-aspartate + ADP [RHEA:23776]
Step 1 of 3: aspartate kinase (EC 2.7.2.4); homoserine dehydrogenase (EC 1.1.1.3). Genes: thrA (NCTC11297_01773, A0A379ASZ4)
  L-aspartate + ATP = 4-phospho-L-aspartate + ADP [RHEA:23776]
  L-homoserine + NAD(+) = L-aspartate 4-semialdehyde + NADH + H(+) [RHEA:15757]
  L-homoserine + NADP(+) = L-aspartate 4-semialdehyde + NADPH + H(+) [RHEA:15761]
Step 2 of 3: aspartate-semialdehyde dehydrogenase (EC 1.2.1.11). Genes: asd (NCTC11297_00195, A0A379AQ51)
  L-aspartate 4-semialdehyde + phosphate + NADP(+) = 4-phospho-L-aspartate + NADPH + H(+) [RHEA:24284]

Sub-pathway: L-methionine from L-homocysteine (MetE route)
Step 1 of 1: 5-methyltetrahydropteroyltriglutamate--homocysteine S-methyltransferase (EC 2.1.1.14). Genes: metE (NCTC11297_01783, A0A379AT07)
  5-methyltetrahydropteroyltri-L-glutamate + L-homocysteine = tetrahydropteroyltri-L-glutamate + L-methionine [RHEA:21196]

Sub-pathway: L-methionine from L-homocysteine (MetH route)
Step 1 of 1: methionine synthase (EC 2.1.1.13). Genes: metH (NCTC11297_01808, A0A379AUE5)
  (6S)-5-methyl-5,6,7,8-tetrahydrofolate + L-homocysteine = (6S)-5,6,7,8-tetrahydrofolate + L-methionine [RHEA:11172]

Sub-pathway: O-acetyl-L-homoserine from L-homoserine
Step 1 of 1: homoserine O-acetyltransferase (EC 2.3.1.31). Genes: metX (NCTC11297_01323, A0A379ARH6)
  L-homoserine + acetyl-CoA = O-acetyl-L-homoserine + CoA [RHEA:13701]

Pathway: L-methionine biosynthesis via de novo pathway (amino-acid biosynthesis) in Avibacterium avium.
